Protein lipoylation via endogenous pathway in Riemerella columbipharyngis

Class: Protein modification. Proteins placed by automatic annotation (unreviewed entries).

Sub-pathway: protein N(6)-(lipoyl)lysine from octanoyl-[acyl-carrier-protein]
Step 1 of 2: lipoyl(octanoyl) transferase (EC 2.3.1.181). Genes: lipB (SAMN05421544_10332, A0A1G7A3K9)
  octanoyl-[ACP] + L-lysyl-[protein] = N(6)-octanoyl-L-lysyl-[protein] + holo-[ACP] + H(+) [RHEA:17665]
Step 2 of 2: lipoyl synthase (EC 2.8.1.8). Genes: lipA (SAMN05421544_10439, A0A1G7ANL2)
  [[Fe-S] cluster scaffold protein carrying a second [4Fe-4S](2+) cluster] + N(6)-octanoyl-L-lysyl-[protein] + 2 oxidized [2Fe-2S]-[ferredoxin] + 2 S-adenosyl-L-methionine + 4 H(+) = [[Fe-S] cluster scaffold protein] + N(6)-[(R)-dihydrolipoyl]-L-lysyl-[protein] + 4 Fe(3+) + 2 hydrogen sulfide + 2 5'-deoxyadenosine + 2 L-methionine + 2 reduced [2Fe-2S]-[ferredoxin] [RHEA:16585]
